Organism: Aeromicrobium camelliae. Proteins placed by automatic annotation (unreviewed entries).

Other members. Genes: EHW97_00920 (A0A3N6WRK7)

Pathway: protein glycosylation (protein modification) in Aeromicrobium camelliae.
